Organism: Hyphopichia burtonii NRRL Y-1933. Proteins placed by automatic annotation (unreviewed entries).

Other members. Genes: HYPBUDRAFT_149692 (A0A1E4RF57), HYPBUDRAFT_105523 (A0A1E4RNC2), HYPBUDRAFT_9575 (A0A1E4RSQ6)

Pathway: protein sumoylation (protein modification) in Hyphopichia burtonii NRRL Y-1933.
